EMBL GEMs Palleronia marisminoris CECT 7066: NAD Metabolism
Organism: Palleronia marisminoris CECT 7066
5 reactions and 3 genes.
The model file names no subsystems; reactions are grouped by the subsystem or pathway that their identifiers have in BiGG, VMH, KEGG or MetaCyc, so a group may be only a fragment of its pathway.

reaction | equation | compartment | EC | gene rule | PMID
Nicotinate-mononucleotide adenylyltransferase | ATP + Deamino-NAD+ + L-Glutamine + H2O → AMP + L-Glutamate + H+ + NAD+ + Diphosphate | cytosol | 6.3.5.1 | WP_085853371.1 | -
Nicotinamide ribonucleotide phosphohydrolase | H2O + NMN → Phosphate + N Ribosylnicotinamide C11H15N2O5 | cytosol | 3.1.3.5 | WP_085853014.1 | -
Purine nucleoside phosphorylase | Phosphate + N Ribosylnicotinamide C11H15N2O5 ⇌ H+ + Nicotinamide + Alpha-D-Ribose 1-phosphate | cytosol | 2.4.2.1 | WP_085852991.1 | -
Nucleotide phosphatase | H+ + Nicotinate + Alpha-D-Ribose 1-phosphate → Phosphate + Nicotinate D-ribonucleoside | cytosol | 2.4.2.1 | WP_085852991.1 | -
Nicotinate D-ribonucleotide synthase (ATP) | ATP + Nicotinate D-ribonucleoside → ADP + H+ + Nicotinate D-ribonucleotide | cytosol | 2.7.1.173 | WP_085853014.1 | -

Genes: WP_085853371.1, WP_085853014.1, WP_085852991.1